Worm-GEM: Artificial reactions
Organism: Caenorhabditis elegans
17 reactions.

- 11-cis-retinol [cytosol] + 18-hydroxy-all-trans-retinoate [cytosol] + 18-hydroxy-all-trans-retinoate [endoplasmic reticulum] + 4-hydroxyvitamin A1 [cytosol] + 4-hydroxyvitamin A1 [endoplasmic reticulum] + 4-OH-13-cis-retinal [cytosol] + 4-OH-13-cis-retinal [endoplasmic reticulum] + 4-OH-retinal [cytosol] + 4-OH-retinal [endoplasmic reticulum] + 4-oxo-13-cis-retinoate [endoplasmic reticulum] + 4-oxo-9-cis-retinal [cytosol] + 4-oxo-9-cis-retinal [endoplasmic reticulum] + 4-oxo-9-cis-retinoyl-beta-glucuronide [cytosol] + 4-oxo-9-cis-retinoyl-beta-glucuronide [endoplasmic reticulum] + 4-oxo-all-trans-retinoate [cytosol] + 4-oxo-all-trans-retinoate [endoplasmic reticulum] + 4-oxoretinol [cytosol] + 5,8-epoxy-13-cis-retinoate [cytosol] + 9-cis-retinol [cytosol] + N-retinylidene-N-retinylethanolamine [cytosol] => vitamin A derivatives [cytosol]. 11-cis-retinol to vitamin A derivatives conversion, no gene assigned.
- biotin [cytosol] + CoA [cytosol] + cobamide-coenzyme [mitochondria] + cytochrome-C [mitochondria] + FADH2 [cytosol] + L-carnitine [cytosol] + lipoic acid [cytosol] + NADH [cytosol] + NADPH [cytosol] + riboflavin [cytosol] + tetrahydrobiopterin [cytosol] + THF [cytosol] + ubiquinol [mitochondria] + 0.1 vitamin A derivatives [cytosol] + 0.1 vitamin D derivatives [cytosol] + 0.1 vitamin E derivatives [cytosol] => cofactors and vitamins [cytosol]. [protein]-N6-(lipoyl)lysine reduction, no gene assigned. [protein]-N6-(lipoyl)lysine replaced by lipoic acid by the animal GEM generator (Human-GEM issue 1140)
- alanine [cytosol] + arginine [cytosol] + asparagine [cytosol] + aspartate [cytosol] + cholesterol [cytosol] + cholesterol-ester pool [endoplasmic reticulum] + CL pool [cytosol] + cofactors and vitamins [cytosol] + cysteine [cytosol] + DNA [nucleus] + DNA-5-methylcytosine [nucleus] + glutamate [cytosol] + glutamine [cytosol] + glycine [cytosol] + histidine [cytosol] + isoleucine [cytosol] + leucine [cytosol] + lipid droplet [cytosol] + lysine [cytosol] + methionine [cytosol] + phenylalanine [cytosol] + phosphatidate-LD-TAG pool [cytosol] + PI pool [cytosol] + proline [cytosol] + RNA [cytosol] + serine [cytosol] + SM pool [cytosol] + threonine [cytosol] + tryptophan [cytosol] + tyrosine [cytosol] + valine [cytosol] + glycogen [cytosol] => biomass [cytosol]. alanine to biomass conversion, no gene assigned.
- 0.0031466 1,2-diacylglycerol-LD-TAG pool [cytosol] + 0.0012642 2-lysolecithin pool [cytosol] + 0.11871 alanine [cytosol] + 0.0009274 arginine [cytosol] + 0.012056 asparagine [cytosol] + 0.69277 aspartate [cytosol] + 0.0082708 cholesterol [cytosol] + 0.0065713 cholesterol-ester pool [endoplasmic reticulum] + 0.00057356 CL pool [cytosol] + 0.001 cofactors and vitamins [cytosol] + 0.0012056 cysteine [cytosol] + 0.007581 DNA [nucleus] + 0.16786 glutamate [cytosol] + 0.19104 glutamine [cytosol] + 0.13911 glycine [cytosol] + 0.028749 histidine [cytosol] + 0.0037096 isoleucine [cytosol] + 0.011129 leucine [cytosol] + 0.009274 lysine [cytosol] + 0.0018548 methionine [cytosol] + 0.017171 PC-LD pool [cytosol] + 0.020051 PE-LD pool [cytosol] + 0.0037096 phenylalanine [cytosol] + 0.016414 phosphatidate-LD-TAG pool [cytosol] + 0.0030972 PI pool [cytosol] + 0.017992 proline [cytosol] + 0.005891 PS-LD pool [cytosol] + 0.0308145 RNA [cytosol] + 0.037096 serine [cytosol] + 0.0024143 SM pool [cytosol] + 0.027482 TAG-LD pool [cytosol] + 0.020403 threonine [cytosol] + 0.0009274 tryptophan [cytosol] + 0.0055644 tyrosine [cytosol] + 0.012056 valine [cytosol] + 0.26551 glycogen [cytosol] + 0.0038601 1-acylglycerol-3P pool [cytosol] => biomass [cytosol]. HMR Biomass Renal Cancer Reaction (EC 2.5.1.18), no gene assigned. Closed in the default model.
- 24-oxo-1alpha,23,25-trihydroxyvitamin D3 [mitochondria] + 25-hydroxyvitamin D3-26,23-lactone [mitochondria] => vitamin D derivatives [cytosol]. 24-oxo-1alpha,23,25-trihydroxyvitamin D3 to vitamin D derivatives conversion, no gene assigned.
- 3-carboxy-alpha-chromanol + gamma-CEHC-glucuronide => vitamin E derivatives in the cytosol. 3-carboxy-alpha-chromanol to vitamin E derivatives conversion, no gene assigned.
- (1R)-hydroxy-(2R)-glutathionyl-1,2-dihydronaphthalene [cytosol] + (1S)-hydroxy-(2S)-glutathionyl-1,2-dihydronaphthalene [cytosol] + 1,2-dihydroxy-3,4-epoxy-1,2,3,4-tetrahydronaphthalene [cytosol] + 1,2-naphthoquinone [cytosol] + 1,4-naphthoquinone [cytosol] + 1-naphthylamine [cytosol] + 1-nitro-5,6-dihydroxy-dihydronaphthalene [cytosol] + 1-nitro-5-glutathionyl-6-hydroxy-5,6-dihydronaphthalene [cytosol] + 1-nitro-5-hydroxy-6-glutathionyl-5,6-dihydronaphthalene [cytosol] + 1-nitro-7-glutathionyl-8-hydroxy-7,8-dihydronaphthalene [cytosol] + 1-nitro-7-hydroxy-8-glutathionyl-7,8-dihydronaphthalene [cytosol] + 2,2-dichloro-1,1-ethanediol [cytosol] + 2,3-dihydro-2-S-glutathionyl-3-hydroxy bromobenzene [cytosol] + 2-bromophenol [cytosol] + 3,4-dihydro-3-hydroxy-4-S-glutathionyl bromobenzene [cytosol] + 3-succinoylpyridine [cytosol] + 4-(methylnitrosamino)-1-(1-oxido-3-pyridinyl)-1-butanone [cytosol] + 4-(methylnitrosamino)-1-(3-pyridyl)-1-butanol glucuronide [cytosol] + 4-(methylnitrosamino)-1-(3-pyridyl-N-oxide)-1-butanol [cytosol] + 4,5-dihydro-4-hydroxy-5-S-glutathionyl-benzo[a]pyrene [cytosol] + 4-bromo-3,5-cyclohexadiene-1,2-dione [cytosol] + 6-[2,3-dihydroxy-1-(hydroxymethyl)propyl]-1,2-dihydro-7-hydroxy-9-methoxy-cyclopenta[c][1]benzopyran-3,4-dione [cytosol] + 7,8-dihydro-7-hydroxy-8-S-glutathionyl-benzo[a]pyrene [cytosol] + 7-hydroxymethyl-12-methylbenz[a]anthracene sulfate [cytosol] + 9-hydroxybenzo[a]pyrene-4,5-oxide [cytosol] + aflatoxin B1-endo-8,9-epoxide [cytosol] + aflatoxin B1-exo-8,9-epoxide-GSH [cytosol] + aflatoxin M1-8,9-epoxide [cytosol] + aflatoxin Q1 [cytosol] + benzo[a]pyrene-7,8-dihydrodiol-9,10-oxide [cytosol] + chloride [cytosol] + dichloroacetate [cytosol] + gamma-hydroxy-3-pyridinebutanoate [cytosol] + H+ [cytosol] + 2 bromide [cytosol] + nitrogen [cytosol] + NNAL-N-glucuronide [cytosol] + N-nitrosomethanamine [cytosol] + S-(1,2-dichlorovinyl)glutathione [cytosol] + S-(2,2-dichloro-1-hydroxy)ethyl glutathione [cytosol] + S-(2-hydroxyethyl)glutathione [cytosol] + trans-5,6-dihydro-5,6-dihydroxy-7,12-dimethylbenz[a]anthracene [cytosol] + trichloroethanol glucuronide [cytosol] + (1aalpha,2beta,3alpha,11calpha)-1a,2,3,11c-tetrahydro-6,11-dimethylbenzo[6,7]phenanthro[3,4-b]oxirene-2,3-diol [cytosol] => xenobiotics [extracellular]. (1aalpha,2beta,3alpha,11calpha)... to xenobiotics conversion, no gene assigned.
- (11R)-HPETE [cytosol] + (13E)-11alpha-hydroxy-9,15-dioxoprost-13-enoate [cytosol] + (13E)-tetranor-16-carboxy-LTE4 [peroxisome] + (18R)-HEPE [cytosol] + 10,11-dihydro-12R-hydroxy-LTC4 [cytosol] + 10,11-dihydro-12R-hydroxy-LTC4 [mitochondria] + 10,11-dihydro-12R-hydroxy-LTC4 [peroxisome] + 20-HETE [cytosol] + 20-HETE [endoplasmic reticulum] + 10-hydroxy-octadec-(12Z)-enoate-9-beta-D-glucuronide [cytosol] + 10-hydroxy-octadec-(12Z)-enoate-9-beta-D-glucuronide [endoplasmic reticulum] + 11,12,15-THETA [cytosol] + 11,12-DHET [cytosol] + 11,12-dihydroxy-(5E,7E,9E,14Z)-eicosatetraenoate [cytosol] + 11,14,15-THETA [cytosol] + 11,15-cyclo-8,12,14-trihydroxy-(5Z,9E)-eicosadienoic acid [cytosol] + 11beta-hydroxyandrost-4-ene-3,17-dione [cytosol] + 11beta-hydroxyandrost-4-ene-3,17-dione [mitochondria] + 11beta-hydroxyandrost-4-ene-3,17-dione [endoplasmic reticulum] + 11-dehydro-thromboxane B2 [cytosol] + 11-HETE [cytosol] + 11-HpODE [cytosol] + 11-trans-LTE4 [cytosol] + 12(R)-HPETE [cytosol] + 12(S)-HHT [cytosol] + 12,20-diHETE [cytosol] + 12,20-diHETE [endoplasmic reticulum] + 12,20-dioxo-LTB4 [cytosol] + 12-epi-LTB4 [cytosol] + 12-hetre [cytosol] + 12-hydroperoxyeicosatetraenoate-glyceryl-ester [cytosol] + 12-hydroxy-13-O-D-glucuronoside-octadec-(9Z)-enoate [cytosol] + 12-hydroxy-13-O-D-glucuronoside-octadec-(9Z)-enoate [endoplasmic reticulum] + 12-hydroxy-arachidonate [endoplasmic reticulum] + 12-O-D-glucuronoside-13-hydroxyoctadec-(9Z)-enoate [cytosol] + 12-O-D-glucuronoside-13-hydroxyoctadec-(9Z)-enoate [endoplasmic reticulum] + 12-oxo-10,11-dihydro-20-COOH-LTB4 [cytosol] + 12-oxo-10,11-dihydro-20-COOH-LTB4 [endoplasmic reticulum] + 12-oxo-c-LTB3 [endoplasmic reticulum] + 12-oxoETE [cytosol] + 13(S)-HODE [cytosol] + 13,14-dihydro-15-keto-PGD2 [cytosol] + 13,14-dihydro-lipoxin A4 [cytosol] + 13-cis-retinoyl-beta-D-glucuronide [endoplasmic reticulum] + 13-HETE [cytosol] + 14,15-DHET [cytosol] + 14,15-EET [endoplasmic reticulum] + 15(S)-HEPE [cytosol] + 15(S)-HETrE [cytosol] + 15-deoxy-delta-12,14-PGJ2 [cytosol] + 15-deoxy-delta-12,14-PGD2 [cytosol] + 15-epi-lipoxin A4 [cytosol] + 15-epi-lipoxin A4 [endoplasmic reticulum] + 15-epi-lipoxin A4 [peroxisome] + 15-epi-lipoxin A5 [cytosol] + 15-epi-lipoxin A5 [endoplasmic reticulum] + 15-epi-lipoxin A5 [peroxisome] + 15-epi-lipoxin B4 [cytosol] + 15-epi-lipoxin B4 [endoplasmic reticulum] + 15-epi-lipoxin B4 [peroxisome] + 15-epi-lipoxin B5 [cytosol] + 15-epi-lipoxin B5 [endoplasmic reticulum] + 15-epi-lipoxin B5 [peroxisome] + 15-oxo-prostaglandin E2-glyceryl ester [cytosol] + 16(R)-HETE [cytosol] + 16,18-oxo-18-CoA-dinor-LTE4 [peroxisome] + 17-HETE [cytosol] + 18-COOH-LTB4 [mitochondria] + 18-COOH-LTE4 [peroxisome] + 18-HETE [cytosol] + 18-hydroxy-arachidonate [endoplasmic reticulum] + 19(S)-HETE [cytosol] + 20-hydroxy-5S-HETE [cytosol] + 20-hydroxy-LTB5 [cytosol] + 20-hydroxy-LTB5 [endoplasmic reticulum] + 20-OH-hepoxilin A3 [cytosol] + 20-OH-hepoxilin A3 [endoplasmic reticulum] + 20-trihydroxy-LTB4 [cytosol] + 3(S),10(R)-OH-octadeca-6-trans-4,12-cis-trienoate [mitochondria] + 3(S),10(R)-OH-octadeca-6-trans-4,12-cis-trienoate [peroxisome] + 5(S),6(S)-epoxy-15(R)-HEPE [nucleus] + 5(S)-HEPE [peroxisome] + 5(S)-HpEPE [nucleus] + 5,12,18R-TriHEPE [cytosol] + 5,12,20-TriHETE [cytosol] + 5,12-dihydroxy-(6E)-LTB5 [cytosol] + 5,15-DiHETE [cytosol] + 5,6-DHET [cytosol] + 5,6-EET [endoplasmic reticulum] + 5,6-epoxy-(8Z)-tetradecenoic acid [cytosol] + 5-oxo-12(R)-hydroxy-eicosa-(8E,10E,14Z)-trienoyl-CoA [cytosol] + 5-oxo-12(R)-hydroxy-eicosa-(8E,10E,14Z)-trienoyl-CoA [endoplasmic reticulum] + 5-oxo-12(S)-hydroxy-eicosa-(8E,10E,14Z)-trienoyl-CoA [cytosol] + 5-oxo-12(S)-hydroxy-eicosa-(8E,10E,14Z)-trienoyl-CoA [endoplasmic reticulum] + 6,7-dihydro-12-epi-LTB4 [cytosol] + 6,7-dihydro-12-epi-LTB4 [mitochondria] + 6,7-dihydro-12-epi-LTB4 [peroxisome] + 6,7-dihydro-LTB4 [cytosol] + 6,7-dihydro-LTB4 [mitochondria] + 6,7-dihydro-LTB4 [endoplasmic reticulum] + 6,7-dihydro-LTB4 [peroxisome] + 6-oxo-prostaglandin E1 [cytosol] + 6-oxo-prostaglandin F1alpha [endoplasmic reticulum] + 6-trans-12-epi-LTB4 [cytosol] + 6-trans-12-epi-LTB4 [mitochondria] + 6-trans-12-epi-LTB4 [peroxisome] + 6-trans-LTB4 [cytosol] + 6-trans-LTB4 [mitochondria] + 6-trans-LTB4 [peroxisome] + 7-HETE [cytosol] + 8(S)-HETE [cytosol] + 8,9-DHET [cytosol] + 8,9-EET [endoplasmic reticulum] + 8,9-epoxy-(5Z)-tetradecenoic acid [cytosol] + 8-HETE [cytosol] + 9-HETE [cytosol] + 15-keto-prostaglandin F2alpha [cytosol] + hepoxilin A3-c [cytosol] + hepoxilin A3-c [peroxisome] + leukotriene D5 [cytosol] + lipoxin A4 [nucleus] + lipoxin A4 [endoplasmic reticulum] + lipoxin A4 [peroxisome] + lipoxin B4 [endoplasmic reticulum] + lipoxin B4 [peroxisome] + malonic-dialdehyde [cytosol] + N-acetyl-LTE4 [cytosol] + N-acetyl-LTE4 [nucleus] + omega-carboxy-trinor-LTB4 [mitochondria] + omega-carboxy-trinor-LTB4 [peroxisome] + prostaglandin E2 [endoplasmic reticulum] + prostaglandin E3 [nucleus] + prostaglandin H1 [endoplasmic reticulum] + prostaglandin J2 [endoplasmic reticulum] + prostaglandin-PGB2-glyceryl ester [cytosol] + prostaglandin-PGE2-1-glyceryl ester [cytosol] + prostaglandin-PGE2-3-glyceryl ester [cytosol] + S-(11-hydroxy-9-deoxy-delta12-PGD2)-glutathione [cytosol] + S-(11-OH-9-deoxy-delta9,12-PGD2)-glutathione [cytosol] + S-(PGA1)-glutathione [cytosol] + S-(PGA2)-glutathione [cytosol] + S-(PGJ2)-glutathione [cytosol] + trioxilin A3 [cytosol] + trioxilin A3 [endoplasmic reticulum] + trioxilin A3 [peroxisome] + trioxilin B3 [cytosol] => arachidonate derivatives [extracellular]. (11R)-HPETE to arachidonate derivatives conversion, no gene assigned.
- 16alpha-hydroxyestrone [cytosol] + 16alpha-hydroxyestrone [endoplasmic reticulum] + 19-hydroxytestosterone [endoplasmic reticulum] + 21-hydroxyallopregnanolone [cytosol] + 27alpha-hydroxy-7-dehydrocholesterol [cytosol] + 2-hydroxy-17beta-estradiol-1-S-glutathione [cytosol] + 2-hydroxy-17beta-estradiol-1-S-glutathione [mitochondria] + 2-hydroxy-17beta-estradiol-1-S-glutathione [endoplasmic reticulum] + 2-hydroxy-17beta-estradiol-1-S-glutathione [peroxisome] + 2-hydroxy-17beta-estradiol-4-S-glutathione [cytosol] + 2-hydroxy-17beta-estradiol-4-S-glutathione [mitochondria] + 2-hydroxy-17beta-estradiol-4-S-glutathione [endoplasmic reticulum] + 2-hydroxy-17beta-estradiol-4-S-glutathione [peroxisome] + 2-hydroxy-3-methoxy-17beta-estradiol [cytosol] + 2-hydroxy-3-methoxyestrone [cytosol] + 2-hydroxyestradiol-17beta [lysosome] + 2-hydroxyestradiol-17beta [endoplasmic reticulum] + 2-hydroxyestrone-1-S-glutathione [cytosol] + 2-hydroxyestrone-1-S-glutathione [mitochondria] + 2-hydroxyestrone-1-S-glutathione [endoplasmic reticulum] + 2-hydroxyestrone-1-S-glutathione [peroxisome] + 2-hydroxyestrone-4-S-glutathione [cytosol] + 2-hydroxyestrone-4-S-glutathione [mitochondria] + 2-hydroxyestrone-4-S-glutathione [endoplasmic reticulum] + 2-hydroxyestrone-4-S-glutathione [peroxisome] + 2-methoxyestradiol-17beta [cytosol] + 2-methoxyestrone [cytosol] + 2-methoxyestrone [endoplasmic reticulum] + 3alpha,7alpha,12alpha,25-tetrahydroxy-5beta-cholestane-24-one [endoplasmic reticulum] + 3-monoiodo-L-thyronine [endoplasmic reticulum] + 3-O-methyldopa [cytosol] + 4-(2-amino-3-hydroxyphenyl)-4-oxobutanoic acid-O-glucoside [cytosol] + 4-(methylnitrosamino)-1-(1-oxido-3-pyridinyl)-1-butanone [cytosol] + 4,6,7-trihydroxy-1,2,3,4-tetrahydroisoquinoline [cytosol] + 4,6-dihydroxyquinoline [cytosol] + 4,8-dihydroxyquinoline [cytosol] + 4-hydroxy-17beta-estradiol-2-S-glutathione [cytosol] + 4-hydroxy-17beta-estradiol-2-S-glutathione [mitochondria] + 4-hydroxy-17beta-estradiol-2-S-glutathione [endoplasmic reticulum] + 4-hydroxy-17beta-estradiol-2-S-glutathione [peroxisome] + 4-hydroxy-2-nonenal [cytosol] + 4-hydroxyestrone-2-S-glutathione [cytosol] + 4-hydroxyestrone-2-S-glutathione [mitochondria] + 4-hydroxyestrone-2-S-glutathione [endoplasmic reticulum] + 4-hydroxyestrone-2-S-glutathione [peroxisome] + 4-methoxy-17beta-estradiol [cytosol] + 4-methoxyestrone [cytosol] + allopregnanolone [cytosol] + estrone-2,3-semiquinone [endoplasmic reticulum] + estrone-3,4-semiquinone [endoplasmic reticulum] + methaneselenol [cytosol] => steroids [extracellular]. 16alpha-hydroxyestrone to steroids conversion, no gene assigned.
- 0.505626 alanine [cytosol] + 0.35926 arginine [cytosol] + 0.279425 asparagine [cytosol] + 0.352607 aspartate [cytosol] + 20.7045 ATP [cytosol] + 0.020401 cholesterol [cytosol] + 0.011658 CL pool [cytosol] + 0.039036 CTP [cytosol] + 0.046571 cysteine [cytosol] + 0.013183 dATP [nucleus] + 0.009442 dCTP [nucleus] + 0.009898 dGTP [nucleus] + 0.013091 dTTP [nucleus] + 0.275194 glucose-6-phosphate [cytosol] + 0.385872 glutamate [cytosol] + 0.325996 glutamine [cytosol] + 0.538891 glycine [cytosol] + 0.036117 GTP [cytosol] + 20.6508 H2O [cytosol] + 0.126406 histidine [cytosol] + 0.286078 isoleucine [cytosol] + 0.545544 leucine [cytosol] + 0.592114 lysine [cytosol] + 0.153018 methionine [cytosol] + 0.154463 PC-LD pool [cytosol] + 0.055374 PE-LD pool [cytosol] + 0.002914 PG-CL pool [cytosol] + 0.259466 phenylalanine [cytosol] + 0.023315 PI pool [cytosol] + 0.412484 proline [cytosol] + 0.005829 PS-LD pool [cytosol] + 0.392525 serine [cytosol] + 0.017486 SM pool [cytosol] + 0.31269 threonine [cytosol] + 0.013306 tryptophan [cytosol] + 0.159671 tyrosine [cytosol] + 0.053446 UTP [cytosol] + 0.352607 valine [cytosol] => 20.6508 ADP [cytosol] + 20.6508 H+ [cytosol] + 20.6508 Pi [cytosol] + biomass [cytosol]. Generic Human Biomass Reaction, no gene assigned. Closed in the default model.
- 0.50563 alanine + 0.35926 arginine + 0.27942 asparagine + 0.35261 aspartate + 20.7045 ATP + 0.020401 cholesterol + 0.011658 CL pool + 0.039036 CTP + 0.046571 cysteine + 0.27519 glucose-6-phosphate + 0.38587 glutamate + 0.326 glutamine + 0.53889 glycine + 0.036117 GTP + 20.6508 H2O + 0.12641 histidine + 0.28608 isoleucine + 0.54554 leucine + 0.59211 lysine + 0.15302 methionine + 0.15446 PC-LD pool + 0.055374 PE-LD pool + 0.002914 PG-CL pool + 0.25947 phenylalanine + 0.023315 PI pool + 0.41248 proline + 0.005829 PS-LD pool + 0.39253 serine + 0.017486 SM pool + 0.31269 threonine + 0.013306 tryptophan + 0.15967 tyrosine + 0.053446 UTP + 0.35261 valine => 20.6508 ADP + 20.6508 H+ + 20.6508 Pi + biomass in the cytosol. Biomass maintenance reaction without replication precursors, no gene assigned. Closed in the default model.
- 20.7045 ATP + 0.020401 cholesterol + 0.011658 CL pool + 0.27519 glucose-6-phosphate + 20.6508 H2O + 0.15446 PC-LD pool + 0.055374 PE-LD pool + 0.002914 PG-CL pool + 0.023315 PI pool + 0.005829 PS-LD pool + 0.017486 SM pool => 20.6508 ADP + 20.6508 H+ + 20.6508 Pi + biomass in the cytosol. cholesterol phosphorylation, no gene assigned. Closed in the default model.
- 0.0721 glycyl-tRNA(gly) + 0.0801 L-alanyl-tRNA(ala) + 0.0512 L-arginyl-tRNA(arg) + 0.0375 L-asparaginyl-tRNA(asn) + 0.0556 L-aspartyl-tRNA(asp) + 0.0183 L-cysteinyl-tRNA(cys) + 0.0428 L-glutaminyl-tRNA(gln) + 0.0783 L-glutamyl-tRNA(glu) + 0.0228 L-histidyl-tRNA(his) + 0.0442 L-isoleucyl-tRNA(ile) + 0.0911 L-leucyl-tRNA(leu) + 0.0719 L-lysyl-tRNA(lys) + 0.0222 L-methionyl-tRNA(met) + 0.0368 L-phenylalanyl-tRNA(phe) + 0.051 L-prolyl-tRNA(pro) + 0.0661 L-seryl-tRNA(ser) + 0.0535 L-threonyl-tRNA(thr) + 0.0098 L-tryptophanyl-tRNA(trp) + 0.0281 L-tyrosyl-tRNA(tyr) + 0.0667 L-valyl-tRNA(val) => 0.0801 tRNA(ala) + 0.0512 tRNA(arg) + 0.0375 tRNA(asn) + 0.0556 tRNA(asp) + 0.0183 tRNA(cys) + 0.0428 tRNA(gln) + 0.0783 tRNA(glu) + 0.0721 tRNA(gly) + 0.0228 tRNA(his) + 0.0442 tRNA(ile) + 0.0911 tRNA(leu) + 0.0719 tRNA(lys) + 0.0222 tRNA(met) + 0.0368 tRNA(phe) + 0.051 tRNA(pro) + 0.0661 tRNA(ser) + 0.0535 tRNA(thr) + 0.0098 tRNA(trp) + 0.0281 tRNA(tyr) + 0.0667 tRNA(val) + protein pool biomass in the cytosol. Protein pool for biomass reaction, no gene assigned.
- 45 ATP [cytosol] + 0.0267 DNA [nucleus] + 45 H2O [cytosol] + 0.1124 RNA [cytosol] + 0.4062 glycogen [cytosol] + 0.0012 cofactor pool biomass [cytosol] + 5.3375 protein pool biomass [cytosol] + 0.2212 lipid pool biomass [cytosol] + 0.4835 metabolite pool biomass [cytosol] => 45 ADP [cytosol] + 45 H+ [cytosol] + 45 Pi [cytosol] + biomass [cytosol]. Generic human cell biomass reaction, no gene assigned. Closed in the default model.
- 0.1155 cholesterol + 0.0115 cholesterol-ester pool + 0.0205 CL pool + 0.5029 PC-LD pool + 0.1905 PE-LD pool + 0.0096 PG-CL pool + 0.0692 PI pool + 0.019 PS-LD pool + 0.0613 SM pool => lipid pool biomass in the cytosol. Lipid pool for biomass reaction, no gene assigned.
- 0.0043 (S)-dihydroorotate + 0.0014 2,3-bisphospho-D-glycerate + 0.0022 3-phospho-D-glycerate + 0.0025 3-phosphoserine + 0.0002 acetyl-CoA + 0.0033 ADP + 0.0046 AKG + 0.0404 alanine + 0.0002 AMP + 0.0015 arginine + 0.0012 asparagine + 0.0865 aspartate + 0.0271 ATP + 0.0034 citrate + 0.0234 CoA + 0.0052 CTP + 0.0005 cysteine + 0.0001 dAMP + 0.0002 dCMP + 0.0094 DHAP + 0.0088 fructose-1,6-bisphosphate + 0.0006 fructose-6-phosphate + 0.0028 fumarate + 0.0008 D-glyceraldehyde 3-phosphate + 0.0002 GDP + 0.0039 glucose-6-phosphate + 0.3694 glutamate + 0.0998 glutamine + 0.0215 glycine + 0.0001 GMP + 0.0179 GSH + 0.0001 GSSG + 0.0039 GTP + 0.0024 histidine + 0.0002 isocitrate + 0.0102 isoleucine + 0.0102 leucine + 0.0029 lysine + 0.0081 malate + 0.0037 methionine + 0.0029 NAD+ + 0.0004 NADH + 0.0002 NADP+ + 0.0004 NADPH + 0.0049 phenylalanine + 0.0102 phenylpyruvate + 0.0071 proline + 0.034 pyruvate + 0.0002 ribose-5-phosphate + 0.0282 serine + 0.0388 threonine + 0.001 tryptophan + 0.0054 tyrosine + 0.0008 UDP + 0.0088 UDP-glucose + 0.0006 UDP-glucuronate + 0.052 UDP-N-acetylglucosamine + 0.0102 UTP + 0.0088 valine => metabolite pool biomass in the cytosol. Small metabolite pool for biomass reaction, no gene assigned.
- 0.0345 11-cis-retinol [cytosol] + 0.0172 18-hydroxy-all-trans-retinoate [cytosol] + 0.0172 18-hydroxy-all-trans-retinoate [endoplasmic reticulum] + 0.0345 24-oxo-1alpha,23,25-trihydroxyvitamin D3 [mitochondria] + 0.0345 25-hydroxyvitamin D3-26,23-lactone [mitochondria] + 0.0345 3-carboxy-alpha-chromanol [cytosol] + 0.0172 4-hydroxyvitamin A1 [cytosol] + 0.0172 4-hydroxyvitamin A1 [endoplasmic reticulum] + 0.0172 4-OH-13-cis-retinal [cytosol] + 0.0172 4-OH-13-cis-retinal [endoplasmic reticulum] + 0.0172 4-OH-retinal [cytosol] + 0.0172 4-OH-retinal [endoplasmic reticulum] + 0.0345 4-oxo-13-cis-retinoate [endoplasmic reticulum] + 0.0172 4-oxo-9-cis-retinal [cytosol] + 0.0172 4-oxo-9-cis-retinal [endoplasmic reticulum] + 0.0172 4-oxo-9-cis-retinoyl-beta-glucuronide [cytosol] + 0.0172 4-oxo-9-cis-retinoyl-beta-glucuronide [endoplasmic reticulum] + 0.0172 4-oxo-all-trans-retinoate [cytosol] + 0.0172 4-oxo-all-trans-retinoate [endoplasmic reticulum] + 0.0345 4-oxoretinol [cytosol] + 0.0345 5,8-epoxy-13-cis-retinoate [cytosol] + 0.0345 9-cis-retinol [cytosol] + 0.0345 biotin [cytosol] + 0.0345 cobamide-coenzyme [mitochondria] + 0.0345 FADH2 [cytosol] + 0.0345 gamma-CEHC-glucuronide [cytosol] + 0.0345 heme [mitochondria] + 0.0345 L-carnitine [cytosol] + 0.0345 lipoic acid [cytosol] + 0.0345 N-retinylidene-N-retinylethanolamine [cytosol] + 0.0345 pyridoxal-phosphate [cytosol] + 0.0345 riboflavin [cytosol] + 0.0345 tetrahydrobiopterin [cytosol] + 0.0345 THF [cytosol] + 0.0345 thiamin-PP [cytosol] + 0.0345 ubiquinol [mitochondria] => cofactor pool biomass [cytosol]. Cofactors and vitamins pool for biomass reaction, no gene assigned.